Organism: Methylobacterium terricola. Proteins placed by automatic annotation (unreviewed entries).

Member: anhydro-N-acetylmuramic acid kinase (EC 2.7.1.170). Genes: anmK (FF100_11000, A0A5C4LJU0)
  1,6-anhydro-N-acetyl-beta-muramate + ATP + H2O = N-acetyl-D-muramate 6-phosphate + ADP + H(+) [RHEA:24952]

Pathway: peptidoglycan recycling (cell wall biogenesis) in Methylobacterium terricola.
